[NiFe] hydrogenase maturation in Pararhodobacter aggregans

Class: Protein modification. Proteins placed by automatic annotation (unreviewed entries).

Member. Genes: hypF (DDE23_21655, A0A2T7UL75)
  C-terminal L-cysteinyl-[HypE protein] + carbamoyl phosphate + ATP + H2O = C-terminal S-carboxamide-L-cysteinyl-[HypE protein] + AMP + phosphate + diphosphate + H(+) [RHEA:55636]
